Tetrahydrofolate interconversion in Caldicellulosiruptor changbaiensis

Class: One-carbon metabolism. Proteins placed by automatic annotation (unreviewed entries).

Member: glycine hydroxymethyltransferase (EC 2.1.2.1). Genes: glyA (ELD05_05845, A0A3T0D566)
  (6R)-5,10-methylene-5,6,7,8-tetrahydrofolate + glycine + H2O = (6S)-5,6,7,8-tetrahydrofolate + L-serine [RHEA:15481]
Member: formate--tetrahydrofolate ligase (EC 6.3.4.3). Genes: fhs (ELD05_03100, A0A3T0D378)
  (6S)-5,6,7,8-tetrahydrofolate + formate + ATP = (6R)-10-formyltetrahydrofolate + ADP + phosphate [RHEA:20221]
Member: methenyltetrahydrofolate cyclohydrolase (EC 3.5.4.9); methylenetetrahydrofolate dehydrogenase (NADP(+)) (EC 1.5.1.5). Genes: folD (ELD05_05425, A0A3T0D504)
  (6R)-5,10-methenyltetrahydrofolate + H2O = (6R)-10-formyltetrahydrofolate + H(+) [RHEA:23700]
  (6R)-5,10-methylene-5,6,7,8-tetrahydrofolate + NADP(+) = (6R)-5,10-methenyltetrahydrofolate + NADPH [RHEA:22812]
Other members. Genes: ELD05_02760 (A0A3T0D315)
